Phospholipid metabolism in Pseudidiomarina halophila

Class: Lipid metabolism. Proteins placed by automatic annotation (unreviewed entries).

Member: acyl phosphate:glycerol-3-phosphate acyltransferase (EC 2.3.1.275). Genes: plsY (CWI69_05820, A0A432Y1T2)
  an acyl phosphate + sn-glycerol 3-phosphate = a 1-acyl-sn-glycero-3-phosphate + phosphate [RHEA:34075]
Member: phosphate acyltransferase (EC 2.3.1.274). Genes: plsX (CWI69_03015, A0A432Y0C9)
  a fatty acyl-[ACP] + phosphate = an acyl phosphate + holo-[ACP] [RHEA:42292]
